Organism: Mus musculus (translated from human by orthology)
Evidence: text mining, prediction, high-throughput screens or automatic expansion of pathway diagrams; not curated as such by hand

Text-mined or predicted regulation:
- Hif1a (Hypoxia-inducible factor 1-alpha) regulates transcription of [this gene product] [HTRIdb, PAZAR, DoRothEA confidence D; PMID 19828020]
- Tp53 (Cellular tumor antigen p53) induces transcription of [this gene product] [ARACNe-GTEx, ExTRI, PAZAR, DoRothEA confidence D; PMID 23535297]
- Transcription factors without a cited paper, each regulates transcription of [this gene product]: Cebpa, Ctcf, E2f4, Egr1, Epas1, Esr1, Ets1, Fos, Foxa1, Foxp1, Gata2, Gata3, Hnf4a, Mitf, Prdm14, Stat1, Tal1, Tfap2c [PAZAR, DoRothEA confidence D]; Kmt2a, Nrf1 [ReMap, DoRothEA confidence D]; Spi1 [ARACNe-GTEx, PAZAR, DoRothEA confidence D]

Target: Rap2b
Identifier: P61226
Protein name: Ras-related protein Rap-2b